Target: Wdr70
Organism: Mus musculus (translated from human by orthology)
Evidence: text mining, prediction, high-throughput screens or automatic expansion of pathway diagrams; not curated as such by hand
Identifier: G3X934

Text-mined or predicted regulation:
1. Runx1 regulates transcription of Wdr70 [PAZAR, DoRothEA confidence D; PMID 20019798]
2. Transcription factors without a cited paper, each regulates transcription of Wdr70: Cebpa, E2f1, E2f4, Esr1, Ets1, Fos, Foxa1, Foxp1, Gata2, Gata3, Hnf4a, Mitf, Prdm14, Sox2, Spi1, Stat1, Tal1, Tfap2c [PAZAR, DoRothEA confidence D]; Ctcf [ENCODE-proximal, PAZAR, DoRothEA confidence D]; Nr5a2, Pax6, Pou2f1 [ReMap, DoRothEA confidence D]